Riboflavin biosynthesis in Aquisalinus flavus

Class: Cofactor biosynthesis. Proteins placed by automatic annotation (unreviewed entries).

Sub-pathway: 2-hydroxy-3-oxobutyl phosphate from D-ribulose 5-phosphate
Step 1 of 1: 3,4-dihydroxy-2-butanone-4-phosphate synthase (EC 4.1.99.12). Genes: ribB (GCM10011342_29450, A0A8J2Y610)
  D-ribulose 5-phosphate = (2S)-2-hydroxy-3-oxobutyl phosphate + formate + H(+) [RHEA:18457]

Sub-pathway: 5-amino-6-(D-ribitylamino)uracil from GTP
Step 2 of 4: diaminohydroxyphosphoribosylaminopyrimidine deaminase (EC 3.5.4.26); 5-amino-6-(5-phosphoribosylamino)uracil reductase (EC 1.1.1.193). Genes: GCM10011342_29430 (A0A8J2Y755)
  2,5-diamino-6-hydroxy-4-(5-phosphoribosylamino)-pyrimidine + H2O + H(+) = 5-amino-6-(5-phospho-D-ribosylamino)uracil + NH4(+) [RHEA:21868]
  5-amino-6-(5-phospho-D-ribitylamino)uracil + NADP(+) = 5-amino-6-(5-phospho-D-ribosylamino)uracil + NADPH + H(+) [RHEA:17845]

Sub-pathway: riboflavin from 2-hydroxy-3-oxobutyl phosphate and 5-amino-6-(D-ribitylamino)uracil
Step 1 of 2: 6,7-dimethyl-8-ribityllumazine synthase (EC 2.5.1.78). Genes: ribH (GCM10011342_29460, A0A8J2Y7T0)
  (2S)-2-hydroxy-3-oxobutyl phosphate + 5-amino-6-(D-ribitylamino)uracil = 6,7-dimethyl-8-(1-D-ribityl)lumazine + phosphate + 2 H2O + H(+) [RHEA:26152]
